Arginine and proline metabolism - Cytobacillus kochii
KEGG pathway bko00330
Organism: Cytobacillus kochii (Prokaryotes > Bacteria > Bacilli > Cytobacillus)
Derived from the reference map by orthology, which does not show that the pathway is active here.
Class: Metabolism > Amino acid metabolism

## Polyamine biosynthesis, arginine => agmatine => putrescine => spermidine (module M00133, complete in this genome)
1. L-Arginine => Agmatine. L-Arginine <=> Agmatine + CO2 (R00566, EC 4.1.1.19). Catalysed by arginine decarboxylase: CKF48_01390.
2. Agmatine => Putrescine. Agmatine + H2O <=> Putrescine + Urea (R01157, EC 3.5.3.11). Catalysed by agmatinase: speB (CKF48_12055).
3. New starting compound: S-Adenosyl-L-methionine => S-Adenosylmethioninamine. S-Adenosyl-L-methionine + H+ <=> S-Adenosylmethioninamine + CO2 (R00178, EC 4.1.1.50). Catalysed by S-adenosylmethionine decarboxylase: CKF48_16540.
4. S-Adenosylmethioninamine + Putrescine => Spermidine. S-Adenosylmethioninamine + Putrescine <=> 5'-Methylthioadenosine + Spermidine (R01920, EC 2.5.1.16). Catalysed by spermidine synthase: speE (CKF48_12050).

## Proline metabolism (module M00972, complete in this genome)
1. L-Ornithine <=> L-Glutamate 5-semialdehyde. L-Ornithine + 2-Oxoglutarate <=> L-Glutamate 5-semialdehyde + L-Glutamate (R00667, EC 2.6.1.13). Catalysed by ornithine--oxo-acid transaminase: CKF48_04280.
2. L-Glutamate 5-semialdehyde <=> (S)-1-Pyrroline-5-carboxylate. L-Glutamate 5-semialdehyde <=> (S)-1-Pyrroline-5-carboxylate + H2O (R03314). Non-enzymatic.
3. (S)-1-Pyrroline-5-carboxylate <=> L-Proline. L-Proline + NAD+ <=> (S)-1-Pyrroline-5-carboxylate + NADH + H+ (R01248, EC 1.5.1.2). Catalysed by pyrroline-5-carboxylate reductase: CKF48_02975, proC (CKF48_09335), proC (CKF48_18425). Alternatively: L-Proline + NADP+ <=> (S)-1-Pyrroline-5-carboxylate + NADPH + H+ (R01251, EC 1.5.1.2). Catalysed by pyrroline-5-carboxylate reductase: CKF48_02975, proC.
4. L-Proline => (S)-1-Pyrroline-5-carboxylate. L-Proline + Quinone <=> (S)-1-Pyrroline-5-carboxylate + Hydroquinone (R01253, EC 1.5.5.2). Catalysed by proline dehydrogenase: CKF48_03550.

## Proline biosynthesis, glutamate => proline (module M00015, complete in this genome)
1. L-Glutamate => L-Glutamyl 5-phosphate. ATP + L-Glutamate <=> ADP + L-Glutamyl 5-phosphate (R00239, EC 2.7.2.11). Catalysed by glutamate 5-kinase: CKF48_22245.
2. L-Glutamyl 5-phosphate => L-Glutamate 5-semialdehyde. L-Glutamate 5-semialdehyde + Orthophosphate + NADP+ <=> L-Glutamyl 5-phosphate + NADPH + H+ (R03313, EC 1.2.1.41). Catalysed by glutamate-5-semialdehyde dehydrogenase: CKF48_22240.
3. L-Glutamate 5-semialdehyde <=> (S)-1-Pyrroline-5-carboxylate. L-Glutamate 5-semialdehyde <=> (S)-1-Pyrroline-5-carboxylate + H2O (R03314). Non-enzymatic.
4. (S)-1-Pyrroline-5-carboxylate <=> L-Proline. Reaction R01251 (CKF48_02975, proC), as in step 3 of module M00972.

## Further reactions
  N4-Acetylaminobutanal => 4-Acetamidobutanoate. N4-Acetylaminobutanal + NAD+ + H2O <=> 4-Acetamidobutanoate + NADH + H+ (R05050, EC 1.2.1.3). Catalysed by aldehyde dehydrogenase (NAD+): CKF48_05800, CKF48_07530, CKF48_11915, CKF48_20680, CKF48_21155, CKF48_21625.
  L-Glutamate 5-semialdehyde => L-Glutamate. L-Glutamate 5-semialdehyde + NADP+ + H2O <=> L-Glutamate + NADPH + H+ (R13148, EC 1.2.1.88). Catalysed by 1-pyrroline-5-carboxylate dehydrogenase: pruA (CKF48_04285), pruA (CKF48_07125).
  L-Arginine => L-Ornithine. L-Arginine + H2O <=> L-Ornithine + Urea (R00551, EC 3.5.3.1). Catalysed by arginase: rocF (CKF48_09240).
  N(omega)-Hydroxyarginine => Nitric oxide. 2 N(omega)-Hydroxyarginine + Reduced flavodoxin + 2 Oxygen <=> 2 L-Citrulline + 2 Nitric oxide + Oxidized flavodoxin + 2 H2O (R11713, EC 1.14.14.47). Catalysed by nitric-oxide synthase, bacterial: CKF48_00025.
  4-Guanidinobutanamide => 4-Guanidinobutanoate. 4-Guanidinobutanamide + H2O <=> 4-Guanidinobutanoate + Ammonia (R03180, EC 3.5.1.4). Catalysed by amidase: CKF48_06325, CKF48_13230.
  L-Arginine => N(omega)-Hydroxyarginine. 2 L-Arginine + 2 Reduced flavodoxin + 2 Oxygen <=> 2 N(omega)-Hydroxyarginine + 2 Oxidized flavodoxin + 2 H2O (R11712, EC 1.14.14.47). Catalysed by nitric-oxide synthase, bacterial: CKF48_00025.
  4-Aminobutyraldehyde => 4-Aminobutanoate. 4-Aminobutyraldehyde + NADP+ + H2O <=> 4-Aminobutanoate + NADPH + H+ (R01986, EC 1.2.1.3). Catalysed by aldehyde dehydrogenase (NAD+): CKF48_05800, CKF48_07530, CKF48_11915, CKF48_20680, CKF48_21155, CKF48_21625.
  4-Aminobutyraldehyde => 4-Aminobutanoate. 4-Aminobutyraldehyde + NAD+ + H2O <=> 4-Aminobutanoate + NADH + H+ (R02549, EC 1.2.1.3). Catalysed by aldehyde dehydrogenase (NAD+): CKF48_05800, CKF48_07530, CKF48_11915, CKF48_20680, CKF48_21155, CKF48_21625.
  Putrescine => N-Acetylputrescine. Acetyl-CoA + Putrescine <=> CoA + N-Acetylputrescine (R01154, EC 2.3.1.57). Catalysed by diamine N-acetyltransferase: CKF48_12830, CKF48_15575.
  Putrescine => 4-Aminobutyraldehyde. Putrescine + Pyruvate <=> 4-Aminobutyraldehyde + L-Alanine (R08714, EC 2.6.1.113). Catalysed by putrescine---pyruvate transaminase: CKF48_16165.
  Creatinine => N-Methylhydantoin. Creatinine + H2O <=> N-Methylhydantoin + Ammonia (R02922, EC 3.5.4.21). Catalysed by cytosine/creatinine deaminase: CKF48_05755.
  L-Glutamate 5-semialdehyde => L-Glutamate. L-Glutamate 5-semialdehyde + NAD+ + H2O <=> L-Glutamate + NADH + H+ (R00245, EC 1.2.1.88). Catalysed by 1-pyrroline-5-carboxylate dehydrogenase: pruA.
  (S)-1-Pyrroline-5-carboxylate => L-Glutamate. (S)-1-Pyrroline-5-carboxylate + NAD+ + 2 H2O <=> L-Glutamate + NADH + H+ (R00707, EC 1.2.1.88). Catalysed by 1-pyrroline-5-carboxylate dehydrogenase: pruA.
  L-Proline => Hydroxyproline. L-Proline + 2-Oxoglutarate + Oxygen <=> Hydroxyproline + Succinate + CO2 (R01252, EC 1.14.11.2). Catalysed by prolyl 4-hydroxylase: CKF48_21420.
  L-1-Pyrroline-3-hydroxy-5-carboxylate => Hydroxyproline. Hydroxyproline + NAD+ <=> L-1-Pyrroline-3-hydroxy-5-carboxylate + NADH + H+ (R03291, EC 1.5.1.2). Catalysed by pyrroline-5-carboxylate reductase: CKF48_02975, proC.
  L-1-Pyrroline-3-hydroxy-5-carboxylate => Hydroxyproline. Hydroxyproline + NADP+ <=> L-1-Pyrroline-3-hydroxy-5-carboxylate + NADPH + H+ (R03293, EC 1.5.1.2). Catalysed by pyrroline-5-carboxylate reductase: CKF48_02975, proC.
  L-4-Hydroxyglutamate semialdehyde => L-erythro-4-Hydroxyglutamate. L-erythro-4-Hydroxyglutamate + NADH + H+ <=> L-4-Hydroxyglutamate semialdehyde + NAD+ + H2O (R05051, EC 1.2.1.88). Catalysed by 1-pyrroline-5-carboxylate dehydrogenase: pruA.
  L-erythro-4-Hydroxyglutamate => (4R)-4-Hydroxy-2-oxoglutarate. L-erythro-4-Hydroxyglutamate + 2-Oxoglutarate <=> (4R)-4-Hydroxy-2-oxoglutarate + L-Glutamate (R05052, EC 2.6.1.1). Catalysed by aspartate aminotransferase: CKF48_19090.
  L-erythro-4-Hydroxyglutamate => (4R)-4-Hydroxy-2-oxoglutarate. D-Aspartate + (4R)-4-Hydroxy-2-oxoglutarate <=> Oxaloacetate + L-erythro-4-Hydroxyglutamate (R05053, EC 2.6.1.21). Catalysed by D-alanine transaminase: dat (CKF48_15850).
  L-1-Pyrroline-3-hydroxy-5-carboxylate => L-erythro-4-Hydroxyglutamate. L-1-Pyrroline-3-hydroxy-5-carboxylate + NAD+ + 2 H2O <=> L-erythro-4-Hydroxyglutamate + NADH + H+ (R04444, EC 1.2.1.88). Catalysed by 1-pyrroline-5-carboxylate dehydrogenase: pruA.
  L-1-Pyrroline-3-hydroxy-5-carboxylate => L-erythro-4-Hydroxyglutamate. L-1-Pyrroline-3-hydroxy-5-carboxylate + NADP+ + 2 H2O <=> L-erythro-4-Hydroxyglutamate + NADPH + H+ (R04445, EC 1.2.1.88). Catalysed by 1-pyrroline-5-carboxylate dehydrogenase: pruA.
  Peptide => L-Proline. Peptide + H2O <=> L-Proline + Peptide (R00135, EC 3.4.11.5). Catalysed by proline iminopeptidase: CKF48_12575.

## Other genes on the map
  CKF48_19770: amine oxidase [K03334; EC 1.4.3.2]

## Modules complete in this genome
  Polyamine biosynthesis, arginine => agmatine => putrescine => spermidine (M00133)
  Proline biosynthesis, glutamate => proline (M00015)
  Proline degradation, proline => glutamate (M00970)
  Proline metabolism (M00972)
